Organism: Rhodoferax saidenbachensis. Proteins placed by automatic annotation (unreviewed entries).

Sub-pathway: L-homoserine from L-aspartate
Step 1 of 3: aspartate kinase (EC 2.7.2.4). Genes: RS694_12200 (A0A1P8KB42)
  L-aspartate + ATP = 4-phospho-L-aspartate + ADP [RHEA:23776]
Step 2 of 3: aspartate-semialdehyde dehydrogenase (EC 1.2.1.11). Genes: asd (RS694_06325, A0A1P8K856)
  L-aspartate 4-semialdehyde + phosphate + NADP(+) = 4-phospho-L-aspartate + NADPH + H(+) [RHEA:24284]

Sub-pathway: O-succinyl-L-homoserine from L-homoserine
Step 1 of 1: homoserine O-succinyltransferase (EC 2.3.1.46). Genes: metXS (RS694_20080, A0A1P8KEX8)
  L-homoserine + succinyl-CoA = O-succinyl-L-homoserine + CoA [RHEA:22008]

Sub-pathway: L-homocysteine from O-succinyl-L-homoserine
Step 1 of 1. Genes: metZ (RS694_05265, A0A1P8K7R2)
  O-succinyl-L-homoserine + hydrogen sulfide = L-homocysteine + succinate [RHEA:27826]

Sub-pathway: L-methionine from L-homocysteine (MetH route)
Step 1 of 1: methionine synthase (EC 2.1.1.13). Genes: RS694_01080 (A0A1P8K5K1)
  (6S)-5-methyl-5,6,7,8-tetrahydrofolate + L-homocysteine = (6S)-5,6,7,8-tetrahydrofolate + L-methionine [RHEA:11172]

Not placed at a step:
Other members. Genes: RS694_08660 (A0A1P8K9C3)

Pathway: L-methionine biosynthesis via de novo pathway (amino-acid biosynthesis) in Rhodoferax saidenbachensis.
